Pathway: Caffeine metabolism - Apteryx mantelli mantelli (North Island brown kiwi)
KEGG pathway aam00232
Organism: Apteryx mantelli mantelli (North Island brown kiwi) (Eukaryotes > Animals > Birds > Palaeognathae)
The steps and any description are KEGG's general ones. This genome's genes are matched to them by orthology.
Class: Metabolism > Biosynthesis of other secondary metabolites

Reactions
- 1-Methylxanthine => 1-Methyluric acid. 1-Methylxanthine + H2O + Oxygen <=> 1-Methyluric acid + Hydrogen peroxide (R07942, EC 1.17.3.2). Catalysed by xanthine dehydrogenase/oxidase: XDH (106482734).
- 1,3,7-Trimethyluric acid => 3,6,8-Trimethylallantoin. 1,3,7-Trimethyluric acid + Oxygen + 2 H2O <=> 3,6,8-Trimethylallantoin + CO2 + Hydrogen peroxide (R07981, EC 1.7.3.3). Catalysed by urate oxidase: 106499688.
- 1,7-Dimethylxanthine <=> 5-Acetylamino-6-formylamino-3-methyluracil (R07940, EC 2.3.1.5). Catalysed by arylamine N-acetyltransferase: 106483271, 106483273, 106483274, 106483355.
- 1,7-Dimethylxanthine => 1,7-Dimethyluric acid. 1,7-Dimethylxanthine + Oxygen + H2O <=> 1,7-Dimethyluric acid + Hydrogen peroxide (R07977, EC 1.17.3.2). Catalysed by xanthine dehydrogenase/oxidase: XDH.
- Theobromine => 3,7-Dimethyluric acid. Theobromine + H2O + Oxygen <=> 3,7-Dimethyluric acid + Hydrogen peroxide (R07978, EC 1.17.3.2). Catalysed by xanthine dehydrogenase/oxidase: XDH.
- 7-Methylxanthine => 7-Methyluric acid. 7-Methylxanthine + Oxygen + H2O <=> 7-Methyluric acid + Hydrogen peroxide (R07979, EC 1.17.3.2). Catalysed by xanthine dehydrogenase/oxidase: XDH.
